Organism: Marinobacterium stanieri. Proteins placed by automatic annotation (unreviewed entries).

Sub-pathway: UDP-N-acetyl-alpha-D-glucosamine from N-acetyl-alpha-D-glucosamine 1-phosphate
Step 1 of 1: UDP-N-acetylglucosamine diphosphorylase (EC 2.7.7.23); glucosamine-1-phosphate N-acetyltransferase (EC 2.3.1.157). Genes: glmU (SAMN05421647_111117, A0A1N6WRB0)
  N-acetyl-alpha-D-glucosamine 1-phosphate + UTP + H(+) = UDP-N-acetyl-alpha-D-glucosamine + diphosphate [RHEA:13509]
  alpha-D-glucosamine 1-phosphate + acetyl-CoA = N-acetyl-alpha-D-glucosamine 1-phosphate + CoA + H(+) [RHEA:13725]

Pathway: UDP-N-acetyl-alpha-D-glucosamine biosynthesis (nucleotide-sugar biosynthesis) in Marinobacterium stanieri.
